Pathway: Pyrimidine metabolism - Plasmodium vinckei vinckei
KEGG pathway pvv00240
Organism: Plasmodium vinckei vinckei (Eukaryotes > Protists > Alveolates > Apicomplexans)
Genes are placed on KEGG's reference pathway by orthology. The organism may not use every step.
Class: Metabolism > Nucleotide metabolism

[Pyrimidine deoxyribonucleotide biosynthesis, UDP => dTTP (module M00938, complete in this genome)]
1) UDP => dUDP. dUDP + Thioredoxin disulfide + H2O <=> Thioredoxin + UDP (R02018, EC 1.17.4.1). Catalysed by ribonucleoside-diphosphate reductase subunit M1: PVVCY_0601170; ribonucleoside-diphosphate reductase subunit M2: PVVCY_1201500, PVVCY_1004200.
2) dUDP <=> dUTP. ATP + dUDP <=> ADP + dUTP (R02331, EC 2.7.4.6). Catalysed by nucleoside-diphosphate kinase: PVVCY_1104340, PVVCY_0100570.
3) dUTP => dUMP. dUTP + H2O <=> dUMP + Diphosphate (R02100, EC 3.6.1.23). Catalysed by dUTP diphosphatase: PVVCY_0902510.
4) dUMP => dTMP. dUMP + 5,10-Methylenetetrahydrofolate <=> Dihydrofolate + dTMP (R02101, EC 2.1.1.45). Catalysed by dihydrofolate reductase / thymidylate synthase: PVVCY_0701900.
5) dTMP => dTDP. ATP + dTMP <=> ADP + dTDP (R02094, EC 2.7.4.9). Catalysed by dTMP kinase: PVVCY_1406630.
6) dTDP <=> dTTP. ATP + dTDP <=> ADP + dTTP (R02093, EC 2.7.4.6). Catalysed by nucleoside-diphosphate kinase: PVVCY_1104340, PVVCY_0100570.

[Pyrimidine ribonucleotide biosynthesis, UMP => UDP/UTP,CDP/CTP (module M00052, complete in this genome)]
1) UMP <=> UDP. ATP + UMP <=> ADP + UDP (R00158, EC 2.7.4.14). Catalysed by UMP-CMP kinase: PVVCY_0200210.
2) UDP <=> UTP. ATP + UDP <=> ADP + UTP (R00156, EC 2.7.4.6). Catalysed by nucleoside-diphosphate kinase: PVVCY_1104340, PVVCY_0100570.
3) UTP => CTP. ATP + UTP + Ammonia <=> ADP + Orthophosphate + CTP (R00571, EC 6.3.4.2). Catalysed by CTP synthase: PVVCY_1003770. Alternatively: ATP + UTP + L-Glutamine + H2O <=> ADP + Orthophosphate + CTP + L-Glutamate (R00573, EC 6.3.4.2). Catalysed by CTP synthase: PVVCY_1003770.
4) CTP <=> CDP. ATP + CDP <=> ADP + CTP (R00570, EC 2.7.4.6). Catalysed by nucleoside-diphosphate kinase: PVVCY_1104340, PVVCY_0100570.

[Deoxyribonucleotide biosynthesis, ADP/GDP/CDP/UDP => dATP/dGTP/dCTP/dUTP (module M00053, complete in this genome)]
1) ADP => dADP. dADP + Thioredoxin disulfide + H2O <=> Thioredoxin + ADP (R02017, EC 1.17.4.1). Catalysed by ribonucleoside-diphosphate reductase subunit M1: PVVCY_0601170; ribonucleoside-diphosphate reductase subunit M2: PVVCY_1201500, PVVCY_1004200.
2) dADP => dATP. ATP + dADP <=> ADP + dATP (R01137, EC 2.7.4.6). Catalysed by nucleoside-diphosphate kinase: PVVCY_1104340, PVVCY_0100570.
3) New starting compound: GDP => dGDP. dGDP + Thioredoxin disulfide + H2O <=> GDP + Thioredoxin (R02019, EC 1.17.4.1). Catalysed by ribonucleoside-diphosphate reductase subunit M1: PVVCY_0601170; ribonucleoside-diphosphate reductase subunit M2: PVVCY_1201500, PVVCY_1004200.
4) dGDP => dGTP. ATP + dGDP <=> ADP + dGTP (R01857, EC 2.7.4.6). Catalysed by nucleoside-diphosphate kinase: PVVCY_1104340, PVVCY_0100570.
5) New starting compound: CDP => dCDP. dCDP + Thioredoxin disulfide + H2O <=> Thioredoxin + CDP (R02024, EC 1.17.4.1). Catalysed by ribonucleoside-diphosphate reductase subunit M1: PVVCY_0601170; ribonucleoside-diphosphate reductase subunit M2: PVVCY_1201500, PVVCY_1004200.
6) dCDP <=> dCTP. ATP + dCDP <=> ADP + dCTP (R02326, EC 2.7.4.6). Catalysed by nucleoside-diphosphate kinase: PVVCY_1104340, PVVCY_0100570.
7) New starting compound: UDP => dUDP. Reaction R02018 (PVVCY_0601170, PVVCY_1201500, PVVCY_1004200), as in step 1 of module M00938.
8) dUDP <=> dUTP. Reaction R02331 (PVVCY_1104340, PVVCY_0100570), as in step 2 of module M00938.

[De novo pyrimidine biosynthesis, glutamine (+ PRPP) => UMP (module M00051, partly present)]
1) L-Glutamine => Carbamoyl phosphate. 2 ATP + L-Glutamine + HCO3- + H2O <=> 2 ADP + Orthophosphate + L-Glutamate + Carbamoyl phosphate (R00575, EC 6.3.5.5). Catalysed by carbamoyl-phosphate synthase: PVVCY_1400840.
2) Carbamoyl phosphate => N-Carbamoyl-L-aspartate. Carbamoyl phosphate + L-Aspartate <=> Orthophosphate + N-Carbamoyl-L-aspartate (R01397, EC 2.1.3.2). Catalysed by aspartate carbamoyltransferase catalytic subunit: PVVCY_1306080.
3) N-Carbamoyl-L-aspartate <=> (S)-Dihydroorotate. (S)-Dihydroorotate + H2O <=> N-Carbamoyl-L-aspartate (R01993, EC 3.5.2.3). Catalysed by dihydroorotase: PVVCY_1303860.
4) (S)-Dihydroorotate <=> Orotate. (S)-Dihydroorotate + Quinone <=> Orotate + Hydroquinone (R01868, EC 1.3.5.2). Catalysed by dihydroorotate dehydrogenase: PVVCY_0100350.
5) Orotate + 5-Phospho-alpha-D-ribose 1-diphosphate <=> Orotidine 5'-phosphate. Orotidine 5'-phosphate + Diphosphate <=> Orotate + 5-Phospho-alpha-D-ribose 1-diphosphate (R01870, EC 2.4.2.10). Catalysed by orotate phosphoribosyltransferase: PVVCY_1101320, PVVCY_1400150.
6) Orotidine 5'-phosphate => UMP. Orotidine 5'-phosphate <=> UMP + CO2 (R00965, EC 4.1.1.23). Catalysed by orotidine-5'-phosphate decarboxylase: PVVCY_0500790.

[Further reactions]
- Uridine <=> Uracil. Uridine + Orthophosphate <=> Uracil + alpha-D-Ribose 1-phosphate (R01876, EC 2.4.2.3). Catalysed by uridine phosphorylase: PVVCY_1101380.
- dUMP => dUDP. ATP + dUMP <=> ADP + dUDP (R02098, EC 2.7.4.9). Catalysed by dTMP kinase: PVVCY_1406630.
- Deoxyuridine <=> Uracil. Deoxyuridine + Orthophosphate <=> Uracil + 2-Deoxy-D-ribose 1-phosphate (R02484, EC 2.4.2.3). Catalysed by uridine phosphorylase: PVVCY_1101380.
- CMP <=> CDP. ATP + CMP <=> ADP + CDP (R00512, EC 2.7.4.14). Catalysed by UMP-CMP kinase: PVVCY_0200210.
- dCMP <=> dCDP. ATP + dCMP <=> ADP + dCDP (R01665, EC 2.7.4.14). Catalysed by UMP-CMP kinase: PVVCY_0200210.
- 2'-Deoxy-5-hydroxymethylcytidine-5'-diphosphate => 2'-Deoxy-5-hydroxymethylcytidine-5'-triphosphate. 2'-Deoxy-5-hydroxymethylcytidine-5'-diphosphate + ATP <=> 2'-Deoxy-5-hydroxymethylcytidine-5'-triphosphate + ADP (R00139, EC 2.7.4.6). Catalysed by nucleoside-diphosphate kinase: PVVCY_1104340, PVVCY_0100570.
- P1,P4-Bis(5'-uridyl) tetraphosphate => UTP. P1,P4-Bis(5'-uridyl) tetraphosphate + H2O <=> UTP + UMP (R00969, EC 3.6.1.17). Catalysed by bis(5'-nucleosidyl)-tetraphosphatase: PVVCY_1203620.

[Modules complete in this genome]
- Pyrimidine ribonucleotide biosynthesis, UMP => UDP/UTP,CDP/CTP (M00052)
- Deoxyribonucleotide biosynthesis, ADP/GDP/CDP/UDP => dATP/dGTP/dCTP/dUTP (M00053)
- Pyrimidine deoxyribonucleotide biosynthesis, UDP => dTTP (M00938)
